Acinetobacter baumannii AB030

Carbohydrate-active enzymes of this genome, by CAZy family (locus or protein name [GenBank protein]).
Taxonomy ID: 470
Lineage: cellular organisms; Bacteria; Pseudomonadati; Pseudomonadota; Gammaproteobacteria; Moraxellales; Moraxellaceae; Acinetobacter; Acinetobacter calcoaceticus/baumannii complex
Glycoside Hydrolases (GH) in 30 proteins; GlycosylTransferases (GT) in 23 proteins; Carbohydrate Esterases (CE) in 4 proteins; Carbohydrate-Binding Modules (CBM) in 4 proteins

GH3 (2): IX87_17065 [AIL80261.1]; IX87_19925 [AIL80796.1]
GH19 (1): IX87_21990 [AIL81184.1]
GH23 (10): IX87_09810 [AIL78915.1]; IX87_11835 [AIL79280.1]; IX87_09825 [AIL78918.1]; IX87_01995 [AIL77444.1]; IX87_04830 [AIL77985.1]; IX87_15480 [AIL79959.1]; IX87_18755 [AIL80570.1]; IX87_22020 [AIL81190.1]; IX87_05865 [AIL78174.1]; IX87_07715 [AIL78519.1]
GH23+CBM50+CBM50+CBM50+CBM50+CBM50+CBM50+CBM50+CBM50 (1): IX87_05670 [AIL78139.1]
GH24 (4): IX87_01950 [AIL77435.1]; IX87_10415 [AIL79027.1]; IX87_18810 [AIL80579.1]; IX87_07675 [AIL78511.1]
GH25 (1): IX87_15525 [AIL79968.1]
GH103 (2): IX87_07950 [AIL78564.1]; IX87_14575 [AIL79792.1]
GH108 (5): IX87_08155 [AIL78601.1]; IX87_05830 [AIL78167.1]; IX87_04800 [AIL77979.1]; IX87_04450 [AIL77910.1]; IX87_21320 [AIL81060.1]
GHnc (3): IX87_08185 [AIL78607.1]; IX87_09315 [AIL78820.1]; IX87_07955 [AIL78565.1]
GT2 (6): IX87_07175 [AIL78424.1]; IX87_11410 [AIL79207.1]; IX87_09620 [AIL78879.1]; IX87_06790 [AIL78352.1]; IX87_09100 [AIL78778.1]; IX87_00835 [AIL77226.1]
GT4 (5): IX87_11405 [AIL79206.1]; IX87_16720 [AIL80194.1]; IX87_14895 [AIL79849.1]; IX87_14875 [AIL79845.1]; IX87_17075 [AIL80263.1]
GT19 (1): IX87_19185 [AIL80651.1]
GT20 (1): IX87_18345 [AIL80494.1]
GT25 (2): IX87_11390 [AIL79203.1]; IX87_11395 [AIL79204.1]
GT28 (1): IX87_13710 (MurG) [AIL79627.1]
GT30 (1): IX87_13580 [AIL79601.1]
GT51 (3): IX87_12815 [AIL79464.1]; IX87_07520 [AIL78483.1]; IX87_00585 [AIL77177.1]
GT83 (1): IX87_09630 [AIL78881.1]
GT119 (2): IX87_07945 [AIL78563.1]; IX87_15785 [AIL80019.1]
CE4 (2): IX87_06795 [AIL78353.1]; IX87_13805 [AIL79646.1]
CE4+GH153 (1): IX87_00840 [AIL77227.1]
CE11 (1): IX87_13680 [AIL79621.1]
CBM50 (3): IX87_15410 [AIL79950.1]; IX87_08820 [AIL78723.1]; IX87_18430 [AIL80511.1]